# Basal transcription factors - Onychostruthus taczanowskii (white-rumped snowfinch)
KEGG pathway otc03022
Organism: Onychostruthus taczanowskii (white-rumped snowfinch) (Eukaryotes > Animals > Birds > Passeriformes)
Genes are placed on KEGG's reference pathway by orthology. The organism may not use every step.
Class: Genetic Information Processing > Transcription

Genes:
- CDK7 (121341288): cyclin-dependent kinase 7 isoform X1 [K02202; EC 2.7.11.22, 2.7.11.23]
- TBPL2 (121340602): TATA box-binding protein-like 2 [K03120]
- TBPL1 (121346204): TATA box-binding protein-like 1 [K03120]
- TBP (121346378): TATA-box-binding protein [K03120]
- GTF2I (121346852): general transcription factor II-I [K03121]
- GTF2A1 (121333937): transcription initiation factor TFIIA large subunit [K03122]
- GTF2A1L (121346365): transcription initiation factor TFIIA large subunit [K03122]
- GTF2A2 (121343339): transcription initiation factor TFIIA small subunit [K03123]
- GTF2B (121345173): transcription initiation factor TFIIB [K03124]
- TAF1 (121331891): transcription initiation factor TFIID subunit 1 isoform X1 [K03125; EC 2.3.1.48, 2.7.11.1]
- TAF12 (121333590): transcription initiation factor TFIID subunit 12 [K03126]
- TAF13 (121339312): transcription initiation factor TFIID subunit 13 [K03127]
- TAF2 (121337435): transcription initiation factor TFIID subunit 2 isoform X1 [K03128]
- 121331644: transcription initiation factor TFIID subunit 4-like isoform X1 [K03129]
- TAF4B (121333144): transcription initiation factor TFIID subunit 4B [K03129]
- TAF4 (121343061): transcription initiation factor TFIID subunit 4 [K03129]
- TAF5 (121341831): LOW QUALITY PROTEIN: transcription initiation factor TFIID subunit 5 [K03130]
- TAF5L (121346264): TAF5-like RNA polymerase II p300\/CBP-associated factor-associated factor 65 kDa subunit 5L [K03130]
- TAF6L (121341311): TAF6-like RNA polymerase II p300\/CBP-associated factor-associated factor 65 kDa subunit 6L [K03131]
- TAF7L (121331756): transcription initiation factor TFIID subunit 7-like [K03132]
- TAF10 (121334228): LOW QUALITY PROTEIN: transcription initiation factor TFIID subunit 10 [K03134]
- TAF11 (121347967): transcription initiation factor TFIID subunit 11 [K03135]
- 121335147: transcription initiation factor TFIIE subunit alpha [K03136]
- GTF2E1 (121339268): transcription initiation factor TFIIE subunit alpha [K03136]
- GTF2E2 (121331982): transcription initiation factor TFIIE subunit beta [K03137]
- GTF2F2 (121337281): transcription initiation factor TFIIF subunit beta [K03139; EC 5.6.2.-]
- GTF2H1 (121341483): transcription initiation factor TFIIH subunit 1 [K03141]
- 121332592: transcription initiation factor TFIIH subunit 2 [K03142]
- GTF2H3 (121338893): transcription initiation factor TFIIH subunit 3 [K03143]
- GTF2H4 (121339788): transcription initiation factor TFIIH subunit 4 [K03144]
- CCNH (121332560): cyclin H [K06634]
- MNAT1 (121332401): CDK-activating kinase assembly factor MAT1 [K10842]
- ERCC3 (121337570): general transcription and DNA repair factor IIH helicase subunit XPB isoform X1 [K10843; EC 5.6.2.4]
- GTF2H5 (121346150): TFIIH basal transcription factor complex TTD-A subunit [K10845]
- TAF9B (121331884): transcription initiation factor TFIID subunit 9 [K14535]
- TAF8 (121347984): transcription initiation factor TFIID subunit 8 [K14649]
- TAF3 (121340566): transcription initiation factor TFIID subunit 3 [K14650]
- TAF15 (121345756): transcription initiation factor TFIID subunit 15 [K14651]
